# One carbon pool by folate - Marivirga harenae
KEGG pathway mhaa00670
Organism: Marivirga harenae (Prokaryotes > Bacteria > Bacteroidota > Marivirga)
Projected from a reference pathway through KEGG orthologs, so not all of it need apply to this organism.
Class: Metabolism > Metabolism of cofactors and vitamins

## C1-unit interconversion, prokaryotes (module M00140, complete in this genome)
(1) Tetrahydrofolate <=> 5,10-Methylenetetrahydrofolate. 5,10-Methylenetetrahydrofolate + Glycine + H2O <=> Tetrahydrofolate + L-Serine (R00945, EC 2.1.2.1). Catalysed by glycine hydroxymethyltransferase: glyA (Q3Y49_01405).
(2) 5,10-Methylenetetrahydrofolate <=> 5,10-Methenyltetrahydrofolate. 5,10-Methylenetetrahydrofolate + NADP+ <=> 5,10-Methenyltetrahydrofolate + NADPH (R01220, EC 1.5.1.5). Catalysed by methylenetetrahydrofolate dehydrogenase (NADP+) / methenyltetrahydrofolate cyclohydrolase: Q3Y49_03035.
(3) 5,10-Methenyltetrahydrofolate <=> 10-Formyltetrahydrofolate. 5,10-Methenyltetrahydrofolate + H2O <=> 10-Formyltetrahydrofolate + H+ (R01655, EC 3.5.4.9). Catalysed by methylenetetrahydrofolate dehydrogenase (NADP+) / methenyltetrahydrofolate cyclohydrolase: Q3Y49_03035.
(4) 10-Formyltetrahydrofolate <=> Tetrahydrofolate. Tetrahydrofolate + Formate + ATP <=> ADP + Orthophosphate + 10-Formyltetrahydrofolate (R00943, EC 6.3.4.3). Catalysed by formate--tetrahydrofolate ligase: Q3Y49_05305.

## Further reactions
5-Methyltetrahydrofolate <=> Tetrahydrofolate. 5-Methyltetrahydrofolate + L-Homocysteine <=> Tetrahydrofolate + L-Methionine (R00946, EC 2.1.1.13). Catalysed by 5-methyltetrahydrofolate--homocysteine methyltransferase: metH (Q3Y49_12310).
Tetrahydrofolate <=> 5,10-Methylenetetrahydrofolate. [Protein]-S8-aminomethyldihydrolipoyllysine + Tetrahydrofolate <=> Dihydrolipoylprotein + 5,10-Methylenetetrahydrofolate + Ammonia (R04125, EC 2.1.2.10). Catalysed by glycine cleavage system T protein (aminomethyltransferase): gcvT (Q3Y49_01725).
5,10-Methylenetetrahydrofolate <=> Dihydrofolate. dUMP + 5,10-Methylenetetrahydrofolate <=> Dihydrofolate + dTMP (R02101, EC 2.1.1.45). Catalysed by thymidylate synthase: Q3Y49_13055.
Dihydrofolate <=> Tetrahydrofolate. Tetrahydrofolate + NAD+ <=> Dihydrofolate + NADH + H+ (R00936, EC 1.5.1.3). Catalysed by dihydrofolate reductase: Q3Y49_17515.
Dihydrofolate <=> Tetrahydrofolate. Tetrahydrofolate + NADP+ <=> Dihydrofolate + NADPH + H+ (R00939, EC 1.5.1.3). Catalysed by dihydrofolate reductase: Q3Y49_17515.
5,10-Methylenetetrahydrofolate => 5-Methyltetrahydrofolate. 5-Methyltetrahydrofolate + NAD+ <=> 5,10-Methylenetetrahydrofolate + NADH + H+ (R07168, EC 1.5.1.54). Catalysed by methylenetetrahydrofolate reductase (NADH): metF (Q3Y49_12305).
5,10-Methenyltetrahydrofolate => Folinic acid. Folinic acid <=> 5,10-Methenyltetrahydrofolate + H2O (R02300, EC 2.1.2.10). Catalysed by glycine cleavage system T protein (aminomethyltransferase): gcvT.
Folinic acid => 5,10-Methenyltetrahydrofolate. ATP + Folinic acid + H+ <=> ADP + Orthophosphate + 5,10-Methenyltetrahydrofolate (R02301, EC 6.3.3.2). Catalysed by 5-formyltetrahydrofolate cyclo-ligase: Q3Y49_03600.
5,10-Methenyltetrahydrofolate => Tetrahydrofolate. 5'-Phosphoribosylglycinamide + 5,10-Methenyltetrahydrofolate + H2O <=> 5'-Phosphoribosyl-N-formylglycinamide + Tetrahydrofolate (R04326, EC 2.1.2.2). Catalysed by phosphoribosylglycinamide formyltransferase 1: purN (Q3Y49_05645).
10-Formyltetrahydrofolate => Tetrahydrofolate. L-Methionyl-tRNA + 10-Formyltetrahydrofolate <=> Tetrahydrofolate + N-Formylmethionyl-tRNA (R03940, EC 2.1.2.9). Catalysed by methionyl-tRNA formyltransferase: fmt (Q3Y49_11680).
10-Formyltetrahydrofolate <=> Tetrahydrofolate. 10-Formyltetrahydrofolate + 5'-Phosphoribosylglycinamide <=> Tetrahydrofolate + 5'-Phosphoribosyl-N-formylglycinamide (R04325, EC 2.1.2.2). Catalysed by phosphoribosylglycinamide formyltransferase 1: purN.
10-Formyltetrahydrofolate <=> Tetrahydrofolate. 10-Formyltetrahydrofolate + 1-(5'-Phosphoribosyl)-5-amino-4-imidazolecarboxamide <=> Tetrahydrofolate + 1-(5'-Phosphoribosyl)-5-formamido-4-imidazolecarboxamide (R04560, EC 2.1.2.3). Catalysed by phosphoribosylaminoimidazolecarboxamide formyltransferase / IMP cyclohydrolase: purH (Q3Y49_05655).
Folate => Tetrahydrofolate. Tetrahydrofolate + 2 NAD+ <=> Folate + 2 NADH + 2 H+ (R00937, EC 1.5.1.3). Catalysed by dihydrofolate reductase: Q3Y49_17515.
Folate => Tetrahydrofolate. Tetrahydrofolate + 2 NADP+ <=> Folate + 2 NADPH + 2 H+ (R00940, EC 1.5.1.3). Catalysed by dihydrofolate reductase: Q3Y49_17515.
Folate <=> Dihydrofolate. Dihydrofolate + NAD+ <=> Folate + NADH + H+ (R02235, EC 1.5.1.3). Catalysed by dihydrofolate reductase: Q3Y49_17515.
Folate <=> Dihydrofolate. Dihydrofolate + NADP+ <=> Folate + NADPH + H+ (R02236, EC 1.5.1.3). Catalysed by dihydrofolate reductase: Q3Y49_17515.

## Modules complete in this genome
Tetrahydrofolate biosynthesis, GTP => THF (M00126)
Methionine degradation (M00035)
C1-unit interconversion, prokaryotes (M00140)
Glycine cleavage system (M00621)
